A KEGG organism pathway
Organism: Komagataella phaffii (Eukaryotes > Fungi > Ascomycetes > Pichiomycetes)
Derived from the reference map by orthology, which does not show that the pathway is active here.

Genes:
* PAS_chr2-1_0140: ATPase involved in protein import into the ER, also acts as a chaperone to mediate protein folding I [K09490; EC 5.6.1.10]
* PAS_chr3_0850: Protein kinase, phosphorylates the alpha-subunit of translation initiation factor eIF2 (Sui2p) [K16196; EC 2.7.11.1]
* PAS_chr4_0704: Conserved protein that is a component of autophagosomes and Cvt vesicles [K08341]
* PAS_chr1-4_0130: Heat shock protein Hsp90 [K04079]
* PAS_chr3_0807: Mitochondrial intermembrane space cysteine motif protein [K22758]
* PAS_chr2-1_0464: Metalloendopeptidase of the mitochondrial inner membrane [K23010; EC 3.4.24.-]
* PAS_chr4_0441: ATP-dependent Lon protease, involved in degradation of misfolded proteins in mitochondria [K08675; EC 3.4.21.53]
* PAS_chr3_0077: Alpha subunit of the translation initiation factor eIF2, involved in the identification of the start [K03237]
* PAS_chr1-4_0135: Beta subunit of the translation initiation factor eIF2 [K03238]
* PAS_chr3_0839: Gamma subunit of the translation initiation factor eIF2 [K03242]
* PAS_chr4_0032: Alpha subunit of the translation initiation factor eIF2B [K03239]
* PAS_chr3_0564: Beta subunit of the translation initiation factor eIF2B [K03754]
* PAS_chr4_0386: Gamma subunit of the translation initiation factor eIF2B [K03241]
* PAS_chr2-2_0275: Delta subunit of the translation initiation factor eIF2B [K03680]
* PAS_chr3_0391: Catalytic epsilon subunit of the translation initiation factor eIF2B [K03240]
* PAS_chr1-1_0153: Serine/threonine protein phosphatase Z, isoform of Ppz2p [K06269; EC 3.1.3.16]
* PAS_chr2-1_0407: Serine/threonine protein phosphatase Z, isoform of Ppz2p [K06269; EC 3.1.3.16]
* PAS_chr2-1_0635: Catalytic subunit of type 1 serine/threonine protein phosphatase [K06269; EC 3.1.3.16]
* PAS_chr3_0365: Mitochondrial matrix ATPase [K04043]
* PAS_chr3_0402: Mitochondrial matrix ATPase [K04043]
* PAS_chr4_0158: Tetradecameric mitochondrial chaperonin [K04077; EC 5.6.1.7]
* PAS_chr2-1_0557: PIK-related protein kinase and rapamycin target [K07203; EC 2.7.11.1]
* PAS_chr2-1_0459: Subunit of TORC1, a rapamycin-sensitive complex involved in growth control [K07204]
* PAS_chr2-2_0150: Protein required for the transport of amino acid permease Gap1p from the Golgi to the cell surface [K08266]
* PAS_chr3_0147: Essential DNA-binding protein specific to single-stranded yeast telomeric DNA repeats, required for [K11137]
* PAS_chr1-1_0077: hypothetical protein [K20403]
* PAS_chr1-1_0029: hypothetical protein [K07232; EC 4.3.2.7]

The pathway described above: Integrated stress response (ISR) signaling pathway - Komagataella phaffii
KEGG pathway ppa04156
Class: Cellular Processes > Cell growth and death
